(S)-3-hydroxy-3-methylglutaryl-CoA degradation in Triticum aestivum

Class: Metabolic intermediate metabolism. Proteins placed by automatic annotation (unreviewed entries).

Sub-pathway: acetoacetate from (S)-3-hydroxy-3-methylglutaryl-CoA
Step 1 of 1: hydroxymethylglutaryl-CoA lyase (EC 4.1.3.4). Genes: TraesCS3A02G185500 (A0A3B6EGM8), TraesCS3B02G215100 (A0A3B6FKC8), LOC123078147 (A0A3B6GUQ0), LOC123103077 (A0A3B6KDB2), LOC123111262 (A0A3B6LJF2), LOC123120464 (A0A3B6MPN8)
  (3S)-3-hydroxy-3-methylglutaryl-CoA = acetoacetate + acetyl-CoA [RHEA:24404]
